Organism: Oryza brachyantha
Source: MapMan bin assignment (PLAZA 5.0)

Factor (2):
OB02G30140, OB03G48080

Factor (2):
- LOC102712379 (elongation factor Ts, mitochondrial)
- EFTS

Factor (2):
- LOC102714994 (elongation factor G, mitochondrial)
- LOC102717429 (elongation factor G-2, chloroplastic)

Factor (3):
LOC102702150, OB03G44990, OB11G10710

MapMan bin: Protein biosynthesis > organelle machinery > translation elongation
Identifier: 17.7.4
Parent bin: Protein biosynthesis > organelle machinery
Child terms with annotated genes: Protein biosynthesis > organelle machinery > translation elongation > elongation factor (EF-Tu) (2); Protein biosynthesis > organelle machinery > translation elongation > elongation factor (EF-Ts) (2); Protein biosynthesis > organelle machinery > translation elongation > elongation factor (EF-G) (2); Protein biosynthesis > organelle machinery > translation elongation > elongation factor (EF-P) (3)
